TCA cycle in Mesoterricola silvestris W79

Genome GCF_030295405.1 (Acidobacteriota); 12 of 16 orthologous groups present.

- GltA, Citrate synthase (COG0372; EC 2.3.3.16): R2J76_RS06110 (WP_316414925.1, 428 aa)
- AcnB, Aconitase B (COG1049; EC 4.2.1.3): R2J76_RS06255 (WP_316414955.1, 861 aa)
- IcdM, Isocitrate dehydrogenase (COG2838; EC 1.1.1.42): R2J76_RS10340 (WP_316415771.1, 743 aa)
- LeuB, Isocitrate dehydrogenase (COG0473; EC 1.1.1.42): R2J76_RS01130 (WP_316413942.1, 371 aa), R2J76_RS04675 (WP_316414642.1, 351 aa), R2J76_RS18680 (WP_316413171.1, 359 aa)
- SucD, Succinyl-CoA synthetase, alpha subunit (COG0074; EC 6.2.1.5): R2J76_RS11460 (WP_316411725.1, 293 aa)
- SucC, Succinyl-CoA synthetase, beta subunit (COG0045; EC 6.2.1.5): R2J76_RS11470 (WP_316411727.1, 385 aa), R2J76_RS13140 (WP_316412068.1, 712 aa)
- SdhA, Succinate dehydrogenase, flavoprotein subunit (COG1053; EC 1.3.5.1): R2J76_RS05590 (WP_316414822.1, 579 aa), R2J76_RS08645 (WP_316415442.1, 524 aa), R2J76_RS09500 (WP_316415607.1, 559 aa), R2J76_RS09525 (WP_316415612.1, 512 aa), R2J76_RS11250 (WP_316411683.1, 527 aa), R2J76_RS11420 (WP_316411717.1, 638 aa)
- SdhB/FrdB, Succinate dehydrogenase, Fe-S protein subunit (COG0479; EC 1.3.5.1): R2J76_RS11425 (WP_316411718.1, 260 aa)
- TtdA, Fumarate hydratase class I, N-terminal domain (COG1951; EC 4.2.1.2): R2J76_RS12865 (WP_316412008.1, 326 aa)
- FumA, Fumarate hydratase class I, C-terminal domain (COG1838; EC 4.2.1.2): R2J76_RS12860 (WP_316412007.1, 194 aa)
- Mdh, Malate dehydrogenase (COG0039; EC 1.1.1.37): R2J76_RS12335 (WP_316411905.1, 311 aa)
- AllD, Malate dehydrogenase (COG2055; EC 1.1.1.37): R2J76_RS08255 (WP_316415360.1, 379 aa)
Not found in this genome: AcnA (COG1048), Icd (COG0538), SucA (COG0567), FumC (COG0114)
